# Protein homeostasis > ubiquitin-proteasome system > ubiquitin-fold protein conjugation > Cullin-based ubiquitylation complexes > CUL4-DDB1 E3 ubiquitin ligase complexes > COP10-DET1 module

Organism: Cardamine hirsuta
Source: MapMan bin assignment (PLAZA 5.0)

Protein homeostasis > ubiquitin-proteasome system > ubiquitin-fold protein conjugation > Cullin-based ubiquitylation complexes > CUL4-DDB1 E3 ubiquitin ligase complexes > COP10-DET1 module > E2 conjugating enzyme variant component COP10 (1):
CARHR088220

Protein homeostasis > ubiquitin-proteasome system > ubiquitin-fold protein conjugation > Cullin-based ubiquitylation complexes > CUL4-DDB1 E3 ubiquitin ligase complexes > COP10-DET1 module > regulator component DET1 (1):
CARHR256640

Identifier: 19.2.2.8.3.3
Parent bin: Protein homeostasis > ubiquitin-proteasome system > ubiquitin-fold protein conjugation > Cullin-based ubiquitylation complexes > CUL4-DDB1 E3 ubiquitin ligase complexes
Child terms with annotated genes: Protein homeostasis > ubiquitin-proteasome system > ubiquitin-fold protein conjugation > Cullin-based ubiquitylation complexes > CUL4-DDB1 E3 ubiquitin ligase complexes > COP10-DET1 module > E2 conjugating enzyme variant component COP10 (1); Protein homeostasis > ubiquitin-proteasome system > ubiquitin-fold protein conjugation > Cullin-based ubiquitylation complexes > CUL4-DDB1 E3 ubiquitin ligase complexes > COP10-DET1 module > regulator component DET1 (1)
